Naphthalene degradation - Azospirillum sp. TSH100
KEGG pathway azs00626
Organism: Azospirillum sp. TSH100 (Prokaryotes > Bacteria > Alphaproteobacteria > Azospirillum)
Projected from a reference pathway through KEGG orthologs, so not all of it need apply to this organism.
Class: Metabolism > Xenobiotics biodegradation and metabolism

## Reactions
- Naphthalene => cis-1,2-Dihydronaphthalene-1,2-diol. Naphthalene + Oxygen + NADH + H+ <=> cis-1,2-Dihydronaphthalene-1,2-diol + NAD+ (R02968, EC 1.14.12.12). Catalysed by naphthalene 1,2-dioxygenase ferredoxin component: E6C72_28685.
- Salicylate => 2,5-Dihydroxybenzoate. Salicylate + NADH + Oxygen + H+ <=> 2,5-Dihydroxybenzoate + NAD+ + H2O (R07709, EC 1.14.13.172). Catalysed by naphthalene 1,2-dioxygenase ferredoxin component: E6C72_28685; salicylate 5-hydroxylase large subunit: E6C72_28695; salicylate 5-hydroxylase small subunit: E6C72_28690.
- Salicylate => 2,5-Dihydroxybenzoate. Salicylate + NADPH + Oxygen + H+ <=> 2,5-Dihydroxybenzoate + NADP+ + H2O (R07710, EC 1.14.13.172). Catalysed by naphthalene 1,2-dioxygenase ferredoxin component: E6C72_28685; salicylate 5-hydroxylase large subunit: E6C72_28695; salicylate 5-hydroxylase small subunit: E6C72_28690.
- 1-Methylnaphthalene => cis-1,2-Dihydroxy-1,2-dihydro-8-methylnaphthalene. 1-Methylnaphthalene + Oxygen + NADH + H+ <=> cis-1,2-Dihydroxy-1,2-dihydro-8-methylnaphthalene + NAD+ (R06909, EC 1.14.12.12). Catalysed by naphthalene 1,2-dioxygenase ferredoxin component: E6C72_28685.
- 1-Hydroxymethylnaphthalene => 1-Naphthaldehyde. 1-Hydroxymethylnaphthalene + NAD+ <=> 1-Naphthaldehyde + NADH + H+ (R06917, EC 1.1.1.1). Catalysed by alcohol dehydrogenase: E6C72_19490; S-(hydroxymethyl)glutathione dehydrogenase / alcohol dehydrogenase: E6C72_21155; acetaldehyde dehydrogenase / alcohol dehydrogenase: adhE (E6C72_13765); alcohol dehydrogenase: yiaY (E6C72_00190).
- (2-Naphthyl)methanol => 2-Naphthaldehyde. (2-Naphthyl)methanol + NAD+ <=> 2-Naphthaldehyde + NADH + H+ (R06927, EC 1.1.1.1). Catalysed by alcohol dehydrogenase: E6C72_19490; S-(hydroxymethyl)glutathione dehydrogenase / alcohol dehydrogenase: E6C72_21155; acetaldehyde dehydrogenase / alcohol dehydrogenase: adhE; alcohol dehydrogenase: yiaY.
- (2-Naphthyl)methanol => cis-1,2-Dihydroxy-1,2-dihydro-7-hydroxymethylnaphthalene. (2-Naphthyl)methanol + Oxygen + NADH + H+ <=> cis-1,2-Dihydroxy-1,2-dihydro-7-hydroxymethylnaphthalene + NAD+ (R06930, EC 1.14.12.12). Catalysed by naphthalene 1,2-dioxygenase ferredoxin component: E6C72_28685.
- 2-Methylnaphthalene => cis-1,2-Dihydroxy-1,2-dihydro-7-methylnaphthalene. 2-Methylnaphthalene + Oxygen + NADH + H+ <=> cis-1,2-Dihydroxy-1,2-dihydro-7-methylnaphthalene + NAD+ (R06937, EC 1.14.12.12). Catalysed by naphthalene 1,2-dioxygenase ferredoxin component: E6C72_28685.
